One subsystem of Gut microbiome atlas model msp_0539, a genome-scale metabolic model of unclassified Roseburia (metagenomic species pangenome msp_0539): 15 reactions.
The model file names no subsystems; reactions are grouped by the subsystem or pathway that their identifiers have in BiGG, VMH, KEGG or MetaCyc, so a group may be only a fragment of its pathway.

1. 2-Oxoglutaramate amidohydrolase, EC 3.5.1.3
   H2O + 2-Oxoglutaramate → NH3 + 2-Oxoglutarate  (cytosol)

2. L-Glutamate:NADP+ oxidoreductase (transaminating), EC 1.4.1.13
   NADPH + 2-Oxoglutarate + L-Glutamine + H+ → NADP + 2 L-Glutamate  (cytosol)

3. L-Glutamate:ammonia ligase (ADP-forming), EC 6.3.1.2
   ATP + NH3 + L-Glutamate → ADP + Phosphate + L-Glutamine + H+  (cytosol)

4. L-Glutamine amidohydrolase, EC 3.5.1.2, 3.5.1.38, 6.3.5.5
   H2O + L-Glutamine → NH3 + L-Glutamate  (cytosol)

5. L-Aspartate:2-oxoglutarate aminotransferase, EC 2.6.1.1
   2-Oxoglutarate + L-Aspartate ⇌ L-Glutamate + Oxaloacetate  (cytosol)

6. 4-Aminobutanoate:2-oxoglutarate aminotransferase, EC 2.6.1.19
   2-Oxoglutarate + GABA ⇌ L-Glutamate + 4-Oxobutanoate  (cytosol)

7. L-aspartate:L-glutamine amido-ligase (AMP-forming), EC 6.3.5.4
   H2O + ATP + L-Aspartate + L-Glutamine → PPi + AMP + L-Glutamate + L-Asparagine  (cytosol)

8. L-Asparagine amidohydrolase, EC 3.5.1.1, 3.5.1.38
   H2O + L-Asparagine → NH3 + L-Aspartate  (cytosol)

9. L-Aspartic acid:oxygen oxidoreductase (deaminating), EC 1.4.3.2, 1.4.3.16
   H2O + O2 + L-Aspartate → NH3 + H2O2 + Oxaloacetate  (cytosol)

10. L-Aspartate:ammonia ligase (AMP-forming), EC 6.3.1.1
   ATP + NH3 + L-Aspartate → PPi + AMP + L-Asparagine  (cytosol)

11. L-Citrulline:L-aspartate ligase (AMP-forming), EC 6.3.4.5
   ATP + L-Aspartate + Citrulline ⇌ PPi + AMP + L-Argininosuccinate  (cytosol)

12. N-(L-Argininosuccinate) arginie-lyase, EC 4.3.2.1
   L-Argininosuccinate → L-Arginine + Fumarate  (cytosol)

13. L-Glutamine:D-fructose-6-phosphate aminotransferase (hexose, EC 2.6.1.16
   L-Glutamine + D-fructose-6-phosphate → L-Glutamate + D-Glucosamine phosphate  (cytosol)

14. L-Glutamate:NADP+ oxidoreductase (deaminating), EC 1.4.1.3, 1.4.1.4
   NADPH + NH3 + 2-Oxoglutarate + H+ → H2O + NADP + L-Glutamate  (cytosol)

15. 2-Oxosuccinamate amidohydrolase, EC 3.5.1.3
   H2O + 2-Oxosuccinamate → NH3 + Oxaloacetate  (cytosol)

Subsystem: Alanine, aspartate and glutamate metabolism